One subsystem of Path2Models BMID000000142359, a genome-scale metabolic model of Fervidicoccus fontis (strain DSM 19380 / VKM B-2539 / Kam940): 11 reactions and 26 genes.
The model assigns no subsystems; reactions are grouped by the KEGG pathway of their KEGG reaction, so a group may be only a fragment of its pathway. Arrows are two-way because the pipeline did not curate directions.

1. Succinate:CoA ligase (ADP-forming), EC 6.2.1.4, 6.2.1.5
   ADP + phosphate + succinyl-CoA(5-) ⇌ CoA + succinate(2-) + ATP  (intracellular)
   Genes: sucD [FFONT_0364] or sucC [FFONT_0365]

2. succinyl-CoA:malate CoA-transferase, EC 2.8.3.-
   succinyl-CoA(5-) + (S)-malate ⇌ (S)-malyl-CoA + succinate(2-)  (intracellular)
   Genes: sucD [FFONT_0364] or sucC [FFONT_0365]

3. Acetyl-CoA:acetyl-CoA C-acetyltransferase, EC 2.3.1.16, 2.3.1.9
   CoA + acetoacetyl-CoA(4-) ⇌ 2 acetyl-CoA(4-)  (intracellular)
   Genes: FFONT_RS01570 [FFONT_0320] or FFONT_RS02985 [FFONT_0606]

4. pyruvate:ferredoxin 2-oxidoreductase (CoA-acetylating), EC 1.2.7.-, 1.2.7.1
   H(+) + CO(2) + reduced ferredoxin + acetyl-CoA(4-) ⇌ CoA + oxidized ferredoxin + pyruvate  (intracellular)
   Genes: FFONT_RS01600 [FFONT_0326] or FFONT_RS01605 [FFONT_0327] or FFONT_RS01610 [FFONT_0328] or FFONT_RS01615 [FFONT_0329] or FFONT_RS07100 [FFONT_0932] or FFONT_RS04620 [FFONT_0933] or FFONT_RS04625 [FFONT_0934] or FFONT_RS05995 [FFONT_1204] or FFONT_RS06000 [FFONT_1205] or FFONT_RS06005 [FFONT_1206] or FFONT_RS06010 [FFONT_1207] or FFONT_RS04375 [FFONT_0884] or FFONT_RS04380 [FFONT_0885] or lpdA [FFONT_0888]

5. 2-oxoglutarate:ferredoxin oxidoreductase (decarboxylating), EC 1.2.7.3
   2 H(+) + CO(2) + 2 reduced ferredoxin + succinyl-CoA(5-) ⇌ CoA + 2 oxidized ferredoxin + 2-oxoglutarate  (intracellular)
   Genes: FFONT_RS02700 [FFONT_0551] or FFONT_RS02705 [FFONT_0552] or lpdA [FFONT_0888]

6. Pyruvate:carbon-dioxide ligase (ADP-forming), EC 6.4.1.1
   pyruvate + ATP + bicarbonate ⇌ H(+) + oxaloacetate + ADP + phosphate  (intracellular)
   Genes: FFONT_RS02915 [FFONT_0595]

7. phosphate:oxaloacetate carboxy-lyase (adding phosphate;phosphoenolpyruvate-forming), EC 4.1.1.31
   H(+) + oxaloacetate + phosphate ⇌ CO(2) + H2O + phosphoenolpyruvate  (intracellular)
   Genes: FFONT_RS03020 [FFONT_0613]

8. formate:NADP+ oxidoreductase, EC 1.2.1.2, 1.2.1.43
   formate + NADP(+) ⇌ CO(2) + NADPH  (intracellular)
   Genes: FFONT_RS06440 [FFONT_1292]

9. ATP:pyruvate,phosphate phosphotransferase, EC 2.7.9.1
   pyruvate + ATP + phosphate ⇌ H(+) + diphosphate(3-) + AMP + phosphoenolpyruvate  (intracellular)
   Genes: ppdK [FFONT_0343]

10. ATP:pyruvate,water phosphotransferase, EC 2.7.9.2
   H2O + pyruvate + ATP ⇌ 2 H(+) + AMP + phosphoenolpyruvate + phosphate  (intracellular)
   Genes: pyk [FFONT_0340]

11. Formate:tetrahydrofolate ligase (ADP-forming), EC 3.5.4.9, 6.3.4.3
   ATP + formate + (6S)-5,6,7,8-tetrahydrofolate ⇌ 10-formyltetrahydrofolate(2-) + ADP + phosphate  (intracellular)
   Genes: purT [FFONT_0559]

Genes: FFONT_RS01600, FFONT_RS01605, FFONT_RS01610, FFONT_RS01615, FFONT_RS07100, FFONT_RS04620, FFONT_RS04625, FFONT_RS05995, FFONT_RS06000, FFONT_RS06005, FFONT_RS06010, FFONT_RS04375, FFONT_RS04380, lpdA, FFONT_RS02700, FFONT_RS02705, sucD, sucC, FFONT_RS02915, FFONT_RS01570, FFONT_RS02985, ppdK, purT, FFONT_RS03020, pyk, FFONT_RS06440

Subsystem: Carbon fixation pathways in prokaryotes